Polypeptide chain elongation in Rhodopila globiformis

Class: Protein biosynthesis. Proteins placed by automatic annotation (unreviewed entries).

Other members. Genes: efp (CCS01_04325, A0A2S6NLZ9)
